RrC247_p7 targets
Raphanus raphanistrum, PlantRegMap

Method: promoter scan with the factor's binding motif, no further support

Genes with the motif in their promoter (884):
RrC10040_p1 RrC10054_p2 RrC1005_p6 RrC100_p6 RrC1019_p3 RrC1030_p3 RrC1033_p1 RrC103_p3 RrC10467_p1 RrC1046_p3 RrC10496_p2 RrC1053_p2 RrC10551_p1 RrC10564_p1 RrC10587_p1 RrC1058_p1 RrC1058_p3 RrC1060_p4 RrC10647_p2 RrC10649_p1 RrC10739_p2 RrC1075_p5 RrC1079_p3 RrC10821_p2 RrC10838_p2
RrC10843_p2 RrC10918_p1 RrC10992_p2 RrC11011_p1 RrC11043_p2 RrC11046_p1 RrC11096_p1 RrC110_p10 RrC1111_p2 RrC11134_p2 RrC1116_p2 RrC111_p2 RrC11200_p2 RrC11247_p1 RrC11267_p2 RrC11401_p1 RrC1141_p1 RrC11426_p1 RrC11449_p2 RrC11454_p1 RrC114_p6 RrC1150_p1 RrC1155_p5 RrC1156_p6 RrC11587_p1
RrC1160_p3 RrC11644_p2 RrC1169_p3 RrC11714_p2 RrC11724_p1 RrC11726_p1 RrC1172_p7 RrC11751_p1 RrC11760_p1 RrC1179_p2 RrC11844_p1 RrC11847_p1 RrC11859_p1 RrC1188_p2 RrC118_p2 RrC11972_p1 RrC1197_p4 RrC1199_p2 RrC12050_p2 RrC1211_p5 RrC12120_p1 RrC12185_p3 RrC1218_p2 RrC121_p6 RrC12274_p1
RrC1228_p2 RrC12397_p1 RrC123_p10 RrC12401_p1 RrC12429_p1 RrC12462_p1 RrC124_p7 RrC1253_p3 RrC12654_p2 RrC1266_p5 RrC12690_p2 RrC12695_p1 RrC1271_p5 RrC12731_p2 RrC12790_p1 RrC1284_p7 RrC12928_p1 RrC129_p1 RrC1302_p6 RrC13040_p1 RrC13123_p1 RrC13142_p1 RrC13156_p1 RrC13178_p1 RrC1317_p4
RrC13189_p1 RrC1319_p3 RrC13206_p2 RrC1328_p6 RrC13292_p2 RrC132_p2 RrC1335_p3 RrC13361_p1 RrC13419_p1 RrC13422_p1 RrC13436_p1 RrC1345_p3 RrC13554_p2 RrC1355_p1 RrC1356_p6 RrC13614_p1 RrC13651_p1 RrC1365_p1 RrC13663_p1 RrC13667_p1 RrC13711_p1 RrC1371_p4 RrC13759_p1 RrC13800_p1 RrC13824_p1
RrC13859_p1 RrC13865_p1 RrC13941_p2 RrC13_p15 RrC14020_p1 RrC14161_p1 RrC14269_p1 RrC14287_p2 RrC14388_p1 RrC14428_p1 RrC1447_p1 RrC1448_p4 RrC144_p3 RrC14595_p2 RrC14626_p1 RrC1462_p6 RrC14683_p1 RrC14705_p1 RrC1470_p2 RrC1473_p2 RrC14779_p1 RrC14779_p2 RrC14779_p3 RrC1477_p5 RrC14852_p1
RrC14863_p2 RrC1495_p4 RrC1497_p1 RrC14987_p2 RrC1498_p5 RrC15046_p1 RrC15109_p1 RrC1510_p1 RrC15118_p1 RrC15176_p1 RrC15265_p2 RrC1529_p4 RrC1537_p5 RrC1546_p3 RrC154_p10 RrC154_p8 RrC15551_p1 RrC1555_p2 RrC15578_p1 RrC1563_p4 RrC15646_p1 RrC156_p14 RrC156_p8 RrC15764_p1 RrC15957_p1
RrC1596_p4 RrC15989_p2 RrC159_p1 RrC159_p5 RrC1601_p2 RrC16107_p1 RrC1611_p3 RrC16121_p1 RrC16145_p1 RrC1617_p1 RrC1617_p4 RrC16229_p1 RrC16249_p1 RrC16299_p1 RrC16353_p1 RrC16393_p1 RrC163_p7 RrC16440_p1 RrC1647_p2 RrC16488_p1 RrC1649_p1 RrC1651_p5 RrC16600_p1 RrC1660_p2 RrC16694_p1
RrC16718_p1 RrC16727_p1 RrC16782_p1 RrC16807_p1 RrC1681_p2 RrC16897_p1 RrC16906_p1 RrC1692_p3 RrC16965_p1 RrC17006_p1 RrC17035_p1 RrC1706_p1 RrC1708_p2 RrC1710_p1 RrC17169_p1 RrC17242_p1 RrC1724_p5 RrC17325_p2 RrC17325_p3 RrC1733_p1 RrC17361_p1 RrC1738_p5 RrC1740_p1 RrC1746_p3 RrC174_p6
RrC174_p7 RrC17618_p1 RrC1766_p2 RrC17714_p1 RrC17743_p1 RrC17747_p1 RrC1775_p1 RrC1777_p1 RrC177_p3 RrC177_p5 RrC177_p6 RrC17877_p1 RrC1808_p2 RrC1809_p1 RrC1822_p1 RrC1822_p6 RrC1822_p7 RrC182_p2 RrC18302_p1 RrC1835_p1 RrC1839_p5 RrC1839_p6 RrC1841_p6 RrC18429_p1 RrC18458_p1
RrC18483_p1 RrC1849_p1 RrC1852_p4 RrC185_p5 RrC1865_p2 RrC18747_p1 RrC18757_p1 RrC18846_p2 RrC18890_p1 RrC188_p6 RrC1896_p2 RrC1896_p6 RrC19013_p1 RrC19082_p1 RrC1908_p1 RrC19093_p1 RrC19095_p1 RrC190_p5 RrC19260_p1 RrC19296_p1 RrC19326_p1 RrC1933_p4 RrC19369_p1 RrC193_p11 RrC1952_p2
RrC1953_p1 RrC1955_p6 RrC1963_p1 RrC1968_p1 RrC1978_p2 RrC197_p2 RrC19834_p1 RrC19846_p1 RrC1998_p5 RrC199_p5 RrC20049_p1 RrC20083_p1 RrC2015_p2 RrC2016_p1 RrC20212_p1 RrC20317_p1 RrC2041_p5 RrC20500_p1 RrC2050_p2 RrC20530_p1 RrC20584_p1 RrC2058_p3 RrC2063_p2 RrC206_p1 RrC2075_p5
RrC2078_p5 RrC2093_p1 RrC20984_p1 RrC2099_p1 RrC2104_p2 RrC21221_p1 RrC2123_p3 RrC2123_p4 RrC2124_p1 RrC21359_p1 RrC2137_p2 RrC21465_p1 RrC215_p2 RrC2173_p1 RrC21801_p1 RrC2181_p6 RrC2199_p5 RrC21_p1 RrC2206_p1 RrC2210_p3 RrC2211_p3 RrC22159_p1 RrC22196_p1 RrC22236_p1 RrC22251_p1
RrC22370_p1 RrC22450_p1 RrC22500_p1 RrC2259_p2 RrC2264_p1 RrC2265_p2 RrC22675_p1 RrC2279_p1 RrC2282_p5 RrC2283_p3 RrC228_p7 RrC2294_p2 RrC22988_p1 RrC2299_p1 RrC22_p8 RrC2305_p1 RrC23120_p1 RrC2316_p3 RrC2319_p1 RrC231_p9 RrC2332_p1 RrC2333_p1 RrC23510_p1 RrC2351_p1 RrC2361_p1
RrC23642_p1 RrC2364_p2 RrC2364_p3 RrC23655_p1 RrC2373_p1 RrC2375_p2 RrC2379_p2 RrC23901_p1 RrC23958_p1 RrC24029_p1 RrC24059_p1 RrC2409_p4 RrC2412_p4 RrC2417_p3 RrC2427_p1 RrC2430_p5 RrC2431_p1 RrC2433_p3 RrC24427_p1 RrC2454_p1 RrC2466_p2 RrC2469_p3 RrC24730_p1 RrC2486_p4 RrC25039_p1
RrC250_p6 RrC2511_p2 RrC2513_p1 RrC2518_p3 RrC2536_p3 RrC2544_p3 RrC2551_p3 RrC25523_p1 RrC25533_p1 RrC25760_p1 RrC2587_p3 RrC2595_p3 RrC26035_p1 RrC26077_p1 RrC2613_p5 RrC2615_p1 RrC2632_p4 RrC2636_p5 RrC2643_p3 RrC26477_p1 RrC2654_p1 RrC2665_p1 RrC26691_p1 RrC2671_p4 RrC267_p7
RrC26905_p1 RrC26937_p1 RrC269_p5 RrC2701_p5 RrC2704_p3 RrC2707_p1 RrC270_p4 RrC27100_p1 RrC27214_p1 RrC272_p9 RrC27446_p1 RrC2761_p1 RrC27681_p1 RrC2770_p1 RrC27927_p1 RrC2806_p2 RrC2806_p4 RrC2815_p1 RrC2815_p2 RrC28167_p1 RrC281_p9 RrC282_p4 RrC282_p7 RrC2837_p1 RrC2847_p1
RrC2850_p3 RrC2851_p1 RrC2855_p2 RrC28938_p1 RrC28949_p1 RrC28973_p1 RrC29205_p1 RrC29277_p1 RrC2976_p1 RrC29_p2 RrC29_p3 RrC2_p11 RrC3016_p1 RrC3027_p1 RrC302_p3 RrC3031_p2 RrC3047_p3 RrC3050_p4 RrC3060_p2 RrC3061_p1 RrC3062_p2 RrC3070_p2 RrC308_p6 RrC31099_p1 RrC310_p7
RrC3116_p4 RrC311_p1 RrC311_p4 RrC31273_p1 RrC3159_p4 RrC3176_p2 RrC3178_p2 RrC3190_p1 RrC319_p2 RrC3203_p2 RrC3208_p2 RrC321_p3 RrC323_p5 RrC324_p6 RrC3264_p1 RrC3282_p1 RrC3291_p1 RrC32940_p1 RrC3307_p2 RrC3309_p3 RrC3316_p4 RrC3341_p4 RrC33485_p1 RrC335_p6 RrC3361_p1
RrC3367_p1 RrC3375_p4 RrC3392_p2 RrC3395_p2 RrC34060_p1 RrC3406_p2 RrC3440_p3 RrC3440_p4 RrC3469_p2 RrC3469_p3 RrC3472_p3 RrC349_p3 RrC3500_p3 RrC3505_p3 RrC3507_p1 RrC3525_p1 RrC3528_p2 RrC3529_p2 RrC3529_p3 RrC3539_p4 RrC3545_p3 RrC3546_p4 RrC3555_p1 RrC3569_p1 RrC3575_p1
RrC358_p5 RrC35984_p1 RrC359_p6 RrC3614_p4 RrC3622_p1 RrC3624_p1 RrC3628_p1 RrC3646_p2 RrC365_p10 RrC3690_p3 RrC3695_p3 RrC36_p10 RrC3713_p1 RrC3715_p1 RrC37191_p1 RrC3729_p3 RrC372_p7 RrC3732_p1 RrC37387_p1 RrC373_p1 RrC3742_p3 RrC3758_p2 RrC375_p4 RrC3778_p3 RrC37891_p1
RrC37933_p1 RrC3801_p1 RrC3806_p3 RrC38190_p1 RrC3823_p3 RrC382_p5 RrC3850_p1 RrC3858_p1 RrC3859_p3 RrC3870_p1 RrC3870_p2 RrC388_p6 RrC3905_p1 RrC3926_p2 RrC39534_p1 RrC39605_p1 RrC39662_p1 RrC3993_p2 RrC3995_p3 RrC3997_p3 RrC4004_p2 RrC4008_p1 RrC4010_p1 RrC4029_p4 RrC4053_p2
RrC4087_p1 RrC4099_p3 RrC418_p10 RrC4195_p1 RrC419_p4 RrC41_p3 RrC4215_p1 RrC4242_p3 RrC4248_p1 RrC425_p10 RrC4263_p1 RrC4270_p3 RrC4270_p6 RrC4291_p3 RrC4302_p4 RrC4302_p5 RrC430_p9 RrC4327_p2 RrC432_p1 RrC4332_p2 RrC4340_p1 RrC435_p3 RrC4379_p1 RrC438_p2 RrC4421_p2
RrC44304_p1 RrC4434_p1 RrC4442_p1 RrC4476_p1 RrC4477_p1 RrC4495_p3 RrC452_p5 RrC4530_p1 RrC4545_p2 RrC4552_p1 RrC4566_p2 RrC4587_p3 RrC4603_p1 RrC460_p5 RrC4617_p2 RrC4617_p3 RrC4632_p1 RrC4651_p1 RrC4654_p3 RrC4661_p3 RrC4681_p1 RrC4697_p1 RrC469_p4 RrC472_p2 RrC47306_p1
RrC47420_p1 RrC4748_p1 RrC4805_p2 RrC4827_p2 RrC482_p2 RrC4839_p1 RrC4869_p1 RrC486_p1 RrC487_p3 RrC487_p4 RrC4910_p3 RrC4918_p3 RrC4975_p1 RrC49_p8 RrC5018_p3 RrC5021_p1 RrC503_p2 RrC5042_p3 RrC5047_p2 RrC5053_p1 RrC5062_p3 RrC50_p6 RrC5168_p3 RrC5199_p1 RrC5220_p1
RrC5235_p2 RrC5253_p4 RrC525_p7 RrC5319_p2 RrC5319_p3 RrC5327_p1 RrC533_p8 RrC5344_p1 RrC53455_p1 RrC534_p1 RrC534_p5 RrC534_p6 RrC5365_p3 RrC53746_p1 RrC53_p5 RrC545_p1 RrC5491_p1 RrC550_p3 RrC552_p1 RrC554_p1 RrC557_p3 RrC5606_p3 RrC5615_p2 RrC5674_p3 RrC5683_p1
RrC5709_p3 RrC5733_p1 RrC5740_p3 RrC5742_p2 RrC5742_p3 RrC5756_p2 RrC5765_p1 RrC5775_p4 RrC5814_p2 RrC5839_p3 RrC5851_p1 RrC5870_p1 RrC5880_p2 RrC589_p2 RrC5916_p3 RrC5933_p1 RrC5939_p2 RrC5942_p2 RrC5945_p2 RrC5948_p1 RrC5988_p3 RrC6002_p1 RrC6047_p1 RrC60665_p1 RrC6079_p1
RrC609_p4 RrC6101_p1 RrC610_p5 RrC6180_p3 RrC6195_p2 RrC621_p6 RrC6248_p3 RrC6254_p2 RrC6259_p1 RrC6279_p3 RrC628_p9 RrC6304_p1 RrC630_p2 RrC630_p4 RrC6324_p1 RrC6334_p4 RrC6409_p1 RrC6458_p2 RrC6461_p1 RrC6461_p3 RrC647_p1 RrC6494_p2 RrC6508_p2 RrC652_p3 RrC6557_p4
RrC655_p5 RrC6578_p1 RrC657_p2 RrC6586_p3 RrC6601_p1 RrC6610_p3 RrC6658_p1 RrC6694_p4 RrC6696_p2 RrC6701_p3 RrC6738_p1 RrC6745_p1 RrC6751_p1 RrC677_p2 RrC6791_p1 RrC6792_p1 RrC6798_p4 RrC6802_p1 RrC680_p4 RrC6813_p1 RrC6821_p4 RrC682_p3 RrC6858_p2 RrC6864_p1 RrC687_p4
RrC6884_p1 RrC6884_p2 RrC6888_p1 RrC6897_p2 RrC68_p5 RrC6933_p1 RrC6935_p1 RrC6953_p1 RrC6957_p2 RrC6957_p3 RrC6984_p1 RrC698_p3 RrC699_p6 RrC7026_p1 RrC7040_p1 RrC7095_p1 RrC7186_p1 RrC7210_p2 RrC723_p6 RrC723_p7 RrC7244_p1 RrC7244_p2 RrC724_p2 RrC7265_p3 RrC7270_p2
RrC7272_p2 RrC7284_p2 RrC7301_p2 RrC732_p9 RrC736_p1 RrC736_p2 RrC7390_p3 RrC7420_p2 RrC7421_p2 RrC7473_p1 RrC7479_p1 RrC749_p5 RrC7573_p1 RrC75_p7 RrC760_p6 RrC7638_p1 RrC7659_p2 RrC7660_p1 RrC7706_p1 RrC770_p2 RrC7712_p1 RrC7731_p1 RrC778_p2 RrC7819_p1 RrC7832_p1
RrC7865_p2 RrC786_p7 RrC787_p6 RrC7909_p1 RrC7921_p4 RrC798_p4 RrC8022_p1 RrC8036_p1 RrC8036_p3 RrC8049_p1 RrC804_p6 RrC808_p2 RrC80_p14 RrC80_p8 RrC8123_p2 RrC814_p2 RrC814_p3 RrC814_p4 RrC8188_p3 RrC818_p4 RrC81_p8 RrC8226_p1 RrC8278_p1 RrC8283_p3 RrC829_p5
RrC832_p6 RrC8339_p2 RrC8348_p3 RrC8360_p1 RrC837_p4 RrC8380_p1 RrC8397_p1 RrC8404_p1 RrC842_p5 RrC844_p5 RrC8461_p1 RrC8471_p2 RrC848_p2 RrC849_p3 RrC851_p2 RrC8523_p2 RrC8526_p1 RrC8552_p1 RrC8577_p1 RrC8596_p2 RrC860_p1 RrC8639_p1 RrC8650_p1 RrC8656_p3 RrC867_p8
RrC8715_p1 RrC8719_p1 RrC8732_p2 RrC873_p7 RrC874_p2 RrC8790_p1 RrC890_p2 RrC8915_p1 RrC8975_p1 RrC8981_p1 RrC9024_p2 RrC9047_p1 RrC9056_p1 RrC908_p5 RrC9125_p1 RrC9138_p2 RrC914_p2 RrC9178_p2 RrC922_p1 RrC9247_p1 RrC9261_p1 RrC9267_p1 RrC926_p2 RrC9303_p1 RrC9304_p1
RrC9316_p1 RrC932_p1 RrC932_p3 RrC9369_p1 RrC9372_p1 RrC9382_p1 RrC9384_p2 RrC944_p3 RrC946_p5 RrC946_p6 RrC9489_p1 RrC952_p5 RrC964_p1 RrC964_p3 RrC9686_p1 RrC96_p7 RrC9711_p2 RrC9715_p1 RrC979_p2 RrC9809_p1 RrC9838_p2 RrC9845_p1 RrC9847_p1 RrC9847_p2 RrC985_p3
RrC9877_p1 RrC990_p4 RrC992_p5 RrC993_p5 RrC9958_p1 RrC9960_p1 RrC996_p3 RrC9986_p1 RrC9_p5
